Pathway: Ubiquinone and other terpenoid-quinone biosynthesis - Dyadobacter fanqingshengii
KEGG pathway dfq00130
Organism: Dyadobacter fanqingshengii (Prokaryotes > Bacteria > Bacteroidota > Dyadobacter)
Projected from a reference pathway through KEGG orthologs, so not all of it need apply to this organism.
Class: Metabolism > Metabolism of cofactors and vitamins

Ubiquinone (UQ), also called coenzyme Q, and plastoquinone (PQ) are electron carriers in oxidative phosphorylation and photosynthesis, respectively. The quinoid nucleus of ubiquinone is derived from the shikimate pathway; 4-hydroxybenzoate is directly formed from chorismate in bacteria, while it can be formed from either chorismate or tyrosine in yeast. The following biosynthesis of terpenoid moiety involves reactions of prenylation, decarboxylation, and three hydroxylations alternating with three methylations. The order of these reactions are somewhat different between bacteria and yeast. Phylloquinone (vitamin K1), menaquinone (vitamin K2), and tocopherol (vitamin E) are fat-soluble vitamins. Phylloquinone is a compound present in all photosynthetic plants serving as a cofactor for photosystem I-mediated electron transport. Menaquinone is an obligatory component of the electron-transfer pathway in bacteria.

Menaquinone biosynthesis, chorismate (+ polyprenyl-PP) => menaquinol (module M00116, partly present):
Step 1: Chorismate <=> Isochorismate (R01717, EC 5.4.4.2). Catalysed by isochorismate synthase: NFI81_12755.
Step 2: Isochorismate => 2-Succinyl-5-enolpyruvyl-6-hydroxy-3-cyclohexene-1-carboxylate. Isochorismate + 2-Oxoglutarate <=> 2-Succinyl-5-enolpyruvyl-6-hydroxy-3-cyclohexene-1-carboxylate + CO2 (R08165, EC 2.2.1.9). Catalysed by 2-succinyl-5-enolpyruvyl-6-hydroxy-3-cyclohexene-1-carboxylate synthase: menD (NFI81_05775).
Step 3: 2-Succinyl-5-enolpyruvyl-6-hydroxy-3-cyclohexene-1-carboxylate => (1R,6R)-6-Hydroxy-2-succinylcyclohexa-2,4-diene-1-carboxylate. Reaction R08166. No gene is listed for this step.
Step 4: (1R,6R)-6-Hydroxy-2-succinylcyclohexa-2,4-diene-1-carboxylate => 2-Succinylbenzoate. Reaction R04031. No gene is listed for this step.
Step 5: 2-Succinylbenzoate => 2-Succinylbenzoyl-CoA. ATP + 2-Succinylbenzoate + CoA <=> AMP + Diphosphate + 2-Succinylbenzoyl-CoA (R04030, EC 6.2.1.26). Catalysed by o-succinylbenzoate---CoA ligase: NFI81_07545.
Step 6: 2-Succinylbenzoyl-CoA <=> 1,4-Dihydroxy-2-naphthoyl-CoA. 2-Succinylbenzoyl-CoA <=> 1,4-Dihydroxy-2-naphthoyl-CoA + H2O (R07263, EC 4.1.3.36). Catalysed by naphthoate synthase: menB (NFI81_07550).
Step 7: 1,4-Dihydroxy-2-naphthoyl-CoA => 1,4-Dihydroxy-2-naphthoate. 1,4-Dihydroxy-2-naphthoyl-CoA + H2O <=> 1,4-Dihydroxy-2-naphthoate + CoA (R07262, EC 3.1.2.28). Catalysed by 1,4-dihydroxy-2-naphthoyl-CoA hydrolase: NFI81_12750.
Step 8: 1,4-Dihydroxy-2-naphthoate + all-trans-Polyprenyl diphosphate => Demethylmenaquinol. all-trans-Polyprenyl diphosphate + 1,4-Dihydroxy-2-naphthoate <=> Demethylmenaquinol + Diphosphate + CO2 (R10757, EC 2.5.1.74). Catalysed by 1,4-dihydroxy-2-naphthoate polyprenyltransferase: NFI81_25085.
Step 9: Demethylmenaquinol => Menaquinol. Demethylmenaquinol + S-Adenosyl-L-methionine <=> Menaquinol + S-Adenosyl-L-homocysteine (R09736, EC 2.1.1.163). Catalysed by demethylmenaquinone methyltransferase / 2-methoxy-6-polyprenyl-1,4-benzoquinol methylase: ubiE (NFI81_18310).

Further reactions:
- 2-Methoxy-6-all-trans-polyprenyl-1,4-benzoquinol => 5-Methoxy-2-methyl-3-(all-trans-polyprenyl)benzene-1,4-diol. S-Adenosyl-L-methionine + 2-Methoxy-6-all-trans-polyprenyl-1,4-benzoquinol <=> S-Adenosyl-L-homocysteine + 5-Methoxy-2-methyl-3-(all-trans-polyprenyl)benzene-1,4-diol (R09737, EC 2.1.1.201). Catalysed by demethylmenaquinone methyltransferase / 2-methoxy-6-polyprenyl-1,4-benzoquinol methylase: ubiE.
- Phylloquinone => Phylloquinol. Phylloquinone + NADH + H+ <=> Phylloquinol + NAD+ (R03816, EC 1.6.5.2). Catalysed by NAD(P)H dehydrogenase (quinone): NFI81_12140; NAD(P)H dehydrogenase (quinone): NFI81_08770.
- Menaquinone => Menaquinol. Menaquinone + H+ + NADH <=> Menaquinol + NAD+ (R02964, EC 1.6.5.2). Catalysed by NAD(P)H dehydrogenase (quinone): NFI81_12140; NAD(P)H dehydrogenase (quinone): NFI81_08770.
- 2-Polyprenyl-6-methoxy-1,4-benzoquinone + S-Adenosyl-L-methionine <=> 2-Polyprenyl-3-methyl-6-methoxy-1,4-benzoquinone + S-Adenosyl-L-homocysteine (R08774). Catalysed by demethylmenaquinone methyltransferase / 2-methoxy-6-polyprenyl-1,4-benzoquinol methylase: ubiE.
